Hydrolases: acting on carbon-sulfur bonds (EC 3.13) in the metabolic network rhea_AGRFC of Agrobacterium fabrum (strain C58 / ATCC 33970) (Agrobacterium tumefaciens (strain C58))

- adenosylhomocysteinase: S-adenosyl-L-homocysteine + H2O <=> adenosine + L-homocysteine [generic compartment 1]. Genes: ahcY. EC 3.13.2.1
